AMP biosynthesis via de novo pathway in Corynebacterium alimapuense

Class: Purine metabolism. Proteins placed by automatic annotation (unreviewed entries).

Sub-pathway: AMP from IMP
Step 1 of 2: adenylosuccinate synthase (EC 6.3.4.4). Genes: purA (C5L39_00695, A0A3M8K9W1)
  IMP + L-aspartate + GTP = N(6)-(1,2-dicarboxyethyl)-AMP + GDP + phosphate + 2 H(+) [RHEA:15753]
Step 2 of 2: adenylosuccinate lyase (EC 4.3.2.2). Genes: C5L39_00235 (A0A3M8K9E3)
  (2S)-2-[5-amino-1-(5-phospho-beta-D-ribosyl)imidazole-4-carboxamido]succinate = 5-amino-1-(5-phospho-beta-D-ribosyl)imidazole-4-carboxamide + fumarate [RHEA:23920]
  N(6)-(1,2-dicarboxyethyl)-AMP = fumarate + AMP [RHEA:16853]
